Pathway: Polyketide sugar unit biosynthesis - Aureococcus anophagefferens
KEGG pathway aaf00523
Organism: Aureococcus anophagefferens (Eukaryotes > Protists > Stramenopiles > Pelagophytes)
Derived from the reference map by orthology, which does not show that the pathway is active here.
Class: Metabolism > Metabolism of terpenoids and polyketides

[Reactions]
* dTDP-4-oxo-6-deoxy-D-glucose => dTDP-L-rhamnose. dTDP-L-rhamnose + NADP+ <=> dTDP-4-oxo-6-deoxy-D-glucose + NADPH + H+ (R08935, EC 1.1.1.-). Catalysed by 3,5-epimerase/4-reductase: AURANDRAFT_38303.

[Other genes on the map]
* AURANDRAFT_23143: hypothetical protein [K12450; EC 4.2.1.76]
